2490854.3 (emmamglass/ProbioticsAndWomensHealth), a genome-scale metabolic model of Prevotella koreensis: subsystems with one or two reactions
The model file names no subsystems; reactions are grouped by the subsystem or pathway that their identifiers have in BiGG, VMH, KEGG or MetaCyc, so a group may be only a fragment of its pathway.
Gene identifiers with a prefix, such as lagg:B0E33_10030, appear to be sequence matches in KEGG and can belong to other species.

Styrene degradation
- Acrylamide + H2O => NH3 + Acrylate in the cytosol. Acrylamidase (EC 3.5.1.4), encoded by lagg:B0E33_10030.
- Acrylate + Acetyl-CoA <=> Acetate + Acrylyl-CoA in the cytosol. rxn03799 (EC 2.8.3.12), encoded by acou:A5CBH24_21700.

Biosynthesis of unsaturated fatty acids
- 3-Oxostearoyl-CoA + NADPH + H+ <=> 3-Hydroxystearoyl-CoA + NADP in the cytosol. rxn07573 (EC 1.1.1.-), encoded by dwd:DSCW_59070 or saca:FFV09_08860 or pit:PIN17_0326 or dwd:DSCW_59060.

Arachidonic acid metabolism
- 2 GSH + 15(S)-HPETE => Oxidized glutathione + 15(S)-HETE + H2O in the cytosol. Glutathione: 15-HPETE oxidoreductase (EC 1.11.1.9), encoded by ges:VT84_24740 or peo:AS203_04490 or pdt:Prede_0766.
- 5(S)-HPETE + 2 GSH => 5-HETE + H2O + Oxidized glutathione in the cytosol. Glutathione: 5-HPETE oxidoreductase (EC 1.11.1.9), encoded by ges:VT84_24740 or peo:AS203_04490 or pdt:Prede_0766.

Glycosphingolipid biosynthesis - ganglio series
- GM2 + H2O <=> N-Acetyl-beta-D-galactosamine + GM3 in the cytosol. N-Acetyl-D-galactosaminyl-(N-acetylneuraminyl)-D-galactosyl-D- glucosylceramide N-acetylhexosaminohydrolase (EC 3.2.1.52), encoded by mrub:DEO27_011505 or pro:HMPREF0669_01192.

cyanate degradation
- H+ + H2CO3 <=> H2O + CO2 in the cytosol. Carbonic acid hydro-lyase (EC 4.2.1.1), encoded by sur:STAUR_2177 or bdo:EL88_21155 or alg:AQULUS_11450.

D-Alanine metabolism
- L-Alanine <=> D-Alanine in the cytosol. ALAR (EC 5.1.1.1), encoded by aps:CFPG_122.
- 2 D-Alanine + ATP => ADP + Phosphate + H+ + Ala-Ala in the cytosol. ALAALAr (EC 6.3.2.4), encoded by hhy:Halhy_2387 or pru:PRU_2235.

Sphingolipid metabolism
- Sulfatide + H2O <=> Cerebroside + Sulfate + H+ in the cytosol. Sulfatide sulfohydrolase (EC 3.1.6.1, 3.1.6.8), encoded by pcay:FRD00_07775.
- Digalactosylceramide + H2O <=> beta D-Galactose + Cerebroside in the cytosol. Digalactosylceramide galactohydrolase (EC 3.2.1.22), encoded by ppsc:EHS13_04815.

Steroid hormone biosynthesis
- Estrone 3-sulfate + H2O => Estrone + Sulfate + H+ in the cytosol. Estrone 3-sulfate sulfohydrolase (EC 3.1.6.1, 3.1.6.2), encoded by pcay:FRD00_07775.

Taurine and hypotaurine metabolism
- Phosphate + Acetyl-CoA <=> Acetylphosphate + CoA in the cytosol. Acetyl-Coa:Phosphate Acetyltransferase (EC 2.3.1.8), encoded by pru:PRU_2260.
- ATP + Acetate <=> ADP + Acetylphosphate in the cytosol. Acetate Kinase (Ec:2.7.2.1) (EC 2.7.2.15), encoded by pru:PRU_2259.

enterobacterial common antigen biosynthesis
- UDP-N-acetylglucosamine + Undecaprenylphosphate <=> Undecaprenyl diphospho N-acetyl-glucosamine + UMP in the cytosol. Udp-N-Acetyl-D-Glucosamine:Undecaprenyl-Phosphate N-Acetyl-D-Glucosamine Phosphotransferase (EC 2.7.8.33), encoded by gur:Gura_3046 or ffa:FFWV33_16615.

molybdenum cofactor biosynthesis
- Molybdate + 5'-O-{[({[(5aR,8R,9aR)-2-amino-4-oxo-6-sulfanyl-7-sulfido-3,5,5a,8,9a,10-hexahydro-4H-pyrano[3,2-g]pteridin-8-yl]methoxy}phosphinato)oxy]phosphinato}adenosine + H+ <=> Mo-molybdopterin + H2O + AMP in the cytosol. Adenylyl-Molybdopterin:Molybdate Molybdate Transferase (Amp-Forming) (EC 2.10.1.1), encoded by aai:AARI_04680 or iva:Isova_2221.

Butirosin and neomycin biosynthesis
- FMNH2 + NAD <=> NADH + FMN + H+ in the cytosol. FMNH2:NAD+ oxidoreductase (EC 1.5.1.-, 1.5.1.29, 1.5.1.39), encoded by mpi:Mpet_2012 or pje:CRM71_14205 or ddh:Desde_1288.
- NADPH + FMN + H+ <=> NADP + FMNH2 in the cytosol. FMN reductase (EC 1.5.1.-, 1.5.1.29, 1.5.1.38), encoded by mpi:Mpet_2012 or ald:GFH31_08290 or pje:CRM71_14205 or ddh:Desde_1288.

N-Glycan biosynthesis
- Dolichyl phosphate + H+ + GDP-mannose <=> Dolichyl phosphate D-mannose + GDP in the cytosol. GDPmannose:dolichyl-phosphate O-beta-D-mannosyltransferase (EC 2.4.1.83), encoded by peo:AS203_09795 or mag:amb1082.

Chloroalkane and chloroalkene degradation
- Ethyne + H2O + ATP + H+ + Reducedferredoxin <=> Ethylene + ADP + Phosphate + Oxidizedferredoxin in the cytosol. Reduced Ferredoxin:Acetylene Oxidoreductase (Atp-Hydrolysing) (EC 1.18.6.1), encoded by mzi:HWN40_01995.

Kdo transfer to lipid IVA III (Chlamydia)
- CMP-KDO + kdo2-lipid iva <=> Kdo3-lipid IVA + CMP + H+ in the cytosol. Cmp-3-Deoxy-D-Manno-Oct-2-Ulosonate:(Kdo)2-Lipid Iva 3-Deoxy-D-Manno-Oct-2-Ulosonate Transferase [(2->8) Glycosidic Bond-Forming] (EC 2.4.99.14), encoded by pru:PRU_2166.

Aminobenzoate degradation
- Benzamide + H2O => Benzoate + NH3 in the cytosol. Acylamide aminohydrolase (EC 3.5.1.4), encoded by lagg:B0E33_10030.

Phenylpropanoid biosynthesis
- 5-Hydroxyferuloyl-CoA + S-Adenosyl-L-methionine <=> Sinapoyl-CoA + S-Adenosyl-homocysteine + H+ in the cytosol. S-Adenosyl-L-Methionine:Caffeoyl-Coa 3-O-Methyltransferase (EC 2.1.1.104), encoded by pru:PRU_2290.
- beta-D-Glucosyl-2-coumarinate + H2O <=> 2-Coumarinate + beta-D-Glucose in the cytosol. Beta-D-Glucosyl-2-Coumarinate Glucohydrolase (EC 3.2.1.21), encoded by lxy:O159_27230.

dTDP-3-acetamido-alpha-D-fucose biosynthesis
- dTDP-4-oxo-6-deoxy-D-glucose <=> TDP-3-keto-6-deoxy--alphaD-galactose in the cytosol. Dtdp-4-Dehydro-6-Deoxy-Alpha-D-Glucopyranose:Dtdp-3-Dehydro-6-Deoxy-Alpha-D-Galactopyranose Isomerase (EC 5.3.2.3), encoded by ag:AAS55720.
- dTDP-3-amino-3,6-dideoxy-alpha-D-galactopyranose + 2-Oxoglutarate <=> TDP-3-keto-6-deoxy--alphaD-galactose + L-Glutamate in the cytosol. Dtdp-3-Amino-3,6-Dideoxy-Alpha-D-Galactopyranose:2-Oxoglutarate Aminotransferase (EC 2.6.1.90), encoded by ag:AAS55722.

superpathway of (Kdo)2-lipid A biosynthesis
- D-Ribulose5-phosphate <=> D-Arabinose5-phosphate in the cytosol. D-Arabinose-5-Phosphate Aldose-Ketose-Isomerase (EC 5.3.1.13), encoded by pfus:ADJ77_03140.

Geraniol degradation
- (R)-(+)-Citronellal + H2O + NAD <=> Citronellate + NADH + 2 H+ in the cytosol. rxn07876 (EC 1.2.1.-), encoded by pcay:FRD00_12520.
- (S)-(-)-Citronellal + H2O + NAD <=> NADH + 2 H+ + Citronellate in the cytosol. rxn07885 (EC 1.2.1.-), encoded by pcay:FRD00_12520.

superpathway of seleno-compound metabolism
- O-Acetyl-L-serine + Selenide <=> Selenocysteine + Acetate in the cytosol. O3-Acetyl-L-serine acetate-lyase (adding hydrogen sulfide) (EC 2.5.1.47), encoded by pfla:Pflav_073950.

Biosynthesis of ansamycins
- Aminofructose 6-phosphate + ribose-5-phosphate <=> Iminoerythrose 4-phosphate + Sedoheptulose7-phosphate in the cytosol. 1-deoxy-1-imino-D-erythrose 4-phosphate synthase (EC 2.2.1.1), encoded by pit:PIN17_A1360.

Carbon fixation in photosynthetic organisms
- D-fructose-6-phosphate + Glyceraldehyde3-phosphate <=> D-Erythrose4-phosphate + D-Xylulose5-phosphate in the cytosol. Transketolase, Putative (EC 2.2.1.1), encoded by pit:PIN17_A1360.
- Glycerone-phosphate + D-Erythrose4-phosphate <=> Sedoheptulose 1,7-bisphosphate in the cytosol. Sedoheptulose 1,7-Bisphosphate D-Glyceraldehyde-3-Phosphate-Lyase (EC 4.1.2.-, 4.1.2.13), encoded by pru:PRU_2062.

Tyrosine metabolism
- 3-Fumarylpyruvate + H2O => Pyruvate + H+ + Fumarate in the cytosol. 3-Fumarylpyruvate Fumarylhydrolase (EC 3.7.1.-, 3.7.1.20, 3.7.1.5), encoded by bfb:VU15_18020.
- 2 p-hydroxyphenylpyruvate + O2 => 2 4-Hydroxyphenylacetate + 2 CO2 in the cytosol. 4-Hydroxyphenylpyruvate:oxygen oxidoreductase (decarboxylating) (EC 1.2.3.13), no gene assigned.

Phosphonate and phosphinate metabolism
- Fosfonet + H2O => Phosphate + Acetate + H+ in the cytosol. Phosphonoacetate phosphonohydrolase (EC 3.11.1.2), encoded by sphx:E5675_16840.

Fluorobenzoate degradation
- 5-Fluoromuconolactone + H2O <=> F- + 2 H+ + Maleylacetate in the cytosol. 5-fluoromuconolactone lactonohydrolase (EC 3.1.1.45), encoded by thc:TCCBUS3UF1_17280.
- 4-Fluoromuconolactone + H2O <=> 2 H+ + F- + Maleylacetate in the cytosol. 4-fluoromuconolactone lactonohydrolase (EC 3.1.1.45), encoded by thc:TCCBUS3UF1_17280.

Valine, leucine and isoleucine biosynthesis
- H2O + Acetyl-CoA + 3-Methyl-2-oxobutanoate => 2-Isopropylmalate + CoA + H+ in the cytosol. 2-Isopropylmalate Synthase (EC 2.3.3.13, 4.1.3.12), encoded by puf:UFO1_2312.
- Pyruvate + H+ + 2-Oxobutyrate <=> CO2 + 2-Aceto-2-hydroxybutanoate in the cytosol. Pyruvate:2-Oxobutanoate Acetaldehydetransferase (Decarboxylating) (EC 2.2.1.6), no gene assigned.

Cyanoamino acid metabolism
- H2O + (R)-Prunasin <=> Mandelonitrile + ALPHA-D-GLUCOSE in the cytosol. (R)-Prunasin beta-D-glucohydrolase (EC 3.2.1.118), encoded by lxy:O159_27230.
- (R)-Prunasin + ALPHA-D-GLUCOSE <=> (R)-Amygdalin + H2O in the cytosol. amygdalin beta-glucosidase (EC 3.2.1.117), encoded by lxy:O159_27230.

Caprolactam degradation
- N-Cyclohexylformamide + H+ <=> Cyclohexyl isocyanide + H2O in the cytosol. N-cyclohexylformamide hydro-lyase (EC 4.2.1.103), encoded by mex:Mext_3318.

pyruvate fermentation to acetate and lactate I
- NAD + CoA + Pyruvate <=> NADH + CO2 + Acetyl-CoA in the cytosol. Pyruvate Dehydrogenase (EC 1.2.1.-, 1.2.1.M10, 1.2.4.1), encoded by peo:AS203_07195.

superpathway of cytosolic glycolysis (plants), pyruvate dehydrogenase and TCA cycle
- NAD + CoA + 2-Oxoglutarate <=> NADH + CO2 + Succinyl-CoA in the cytosol. 2-Oxoglutarate dehydrogenase complex (EC 1.2.1.M9, 1.2.4.2, 1.8.1.4), encoded by peo:AS203_07195.

Rapoport-Luebering glycolytic shunt
- DPG + H2O <=> Phosphate + 2-Phospho-D-glycerate in the cytosol. Mipp1 (EC 3.1.3.80), encoded by fpp:FPB0191_00112.

capsaicin biosynthesis
- Isobutyryl-CoA + 9 NADPH + 8 H+ + 2 Malonyl-acyl-carrierprotein- <=> (E)-8-methyl-6-nonenoate + 5 H2O + 9 NADP + CoA + 2 ACP in the cytosol. rxn41088_c, no gene assigned.
- 3 H2O + H+ + Isobutyryl-CoA + 2 Malonyl-acyl-carrierprotein- <=> 4 O2 + CoA + 2 ACP + (E)-8-methyl-6-nonenoate in the cytosol. RXN-8926, no gene assigned.

L-leucine degradation I
- NAD + CoA + 4MOP <=> Isovaleryl-CoA + NADH + CO2 in the cytosol. 4-Methyl-2-Oxopentanoate:Nad+ Oxidoreductase (Coa-Mehtylpropanoylating) (EC 1.2.1.25), no gene assigned.

Tropane, piperidine and pyridine alkaloid biosynthesis
- H2O + NAD + L-Lysine <=> 2-Aminoadipate 6-semialdehyde + NADH + NH3 + H+ in the cytosol. L-Lysine:NAD+ 6-oxidoreductase (deaminating) (EC 1.4.1.18), no gene assigned.

L-lysine degradation XI (mammalian)
- Allysine + NAD(P)+ + H2O <=> NADH-P-OR-NOP + 2 H+ + L-2-Aminoadipate in the cytosol. L-Alpha-Aminoadipate Delta-Semialdehyde:Nad+ Oxidoreductase (EC 1.2.1.31), no gene assigned.

nitrate reduction I (denitrification)
- Nitrite [extracellular] + Nitrate [extracellular] <=> Nitrate [cytosol] + Nitrite [cytosol]. Trans-Rxn0-239.Cp, no gene assigned.

L-lysine degradation VI
- 2-Oxoglutarate + L-Lysine <=> L-Glutamate + Allysine in the cytosol. L-Lysine:2-Oxoglutarate 6-Aminotransferase, no gene assigned.

mevalonate pathway II (archaea)
- H+ + 5-phosphomevalonate => H2O + CO2 + Isopentenyl phosphate in the cytosol. phosphomevalonate decarboxylase, no gene assigned.

L-lysine biosynthesis I
- Pyruvate + L-Aspartate4-semialdehyde => Dihydrodipicolinate + 2 H2O + H+ in the cytosol. L-Aspartate-4-Semialdehyde Hydro-Lyase (Adding Pyruvate And Cyclizing) (EC 4.2.1.52), no gene assigned.

Bisphenol degradation
- H2O + 4-Hydroxyphenylacetate <=> Quinol + Acetate in the cytosol. 4-Hydroxyphenylacetate Hydrolase (EC 3.1.1.-, 3.1.1.2), no gene assigned.

rubber biosynthesis
- Isopentenyldiphosphate + Farnesyldiphosphate => trans,trans,cis-Geranylgeranyl diphosphate + PPi + H+ in the cytosol. Farnesyl Diphosphate:Isopentenyl Diphosphate Farnesyl Cistransferase (EC 2.5.1.-), no gene assigned.

nitrogen fixation II (flavodoxin)
- 6 Reduced-flavodoxins + H2O + ATP + 7 H+ + N2 <=> 6 Oxidized-flavodoxins + ADP + Phosphate + 2 NH3 in the cytosol. Reduced Flavodoxin:Dinitrogen Oxidoreductase (Atp-Hydrolysing) (EC 1.19.6.1), no gene assigned.

Lysine degradation
- H2O + NADP + 2-Aminoadipate 6-semialdehyde <=> NADPH + 2 H+ + L-2-Aminoadipate in the cytosol. L-2-Aminoadipate-6-semialdehyde:NADP+ 6-oxidoreductase (EC 1.2.1.31), no gene assigned.

4-aminophenol degradation
- p-Aminophenol + H2O + H+ <=> NH3 + Quinol in the cytosol. benzene-1,4-diol synthase (EC 3.5.4.-), no gene assigned.

iron reduction and absorption
- 2 Fe2+ [extracellular] <=> 2 Fe2+ [cytosol]. RXN-9458.ce, no gene assigned.

nitrite-dependent anaerobic methane oxidation
- 2 NO <=> O2 + N2 in the cytosol. R09996, no gene assigned.

poly(ribitol phosphate) wall teichoic acid biosynthesis I (B. subtilis)
- Undecaprenyl diphospho N-acetyl-glucosamine + UDP-N-acetyl-D-mannosamine <=> N-Acetyl-beta-D-mannosaminyl-1,4-N-acetyl-D- glucosaminyldiphosphoundecaprenol + UDP in the cytosol. Udp-N-Acetyl-D-Mannosamine:N-Acetyl-Beta-D-Glucosaminyldiphosphoundecaprenol Beta-1,4-N-Acetylmannosaminyltransferase (EC 2.4.1.187), no gene assigned.

assimilatory sulfate reduction II
- 3 H2O + H2S + 6 Oxidized-ferredoxins <=> 6 H+ + Sulfite + 6 Reduced-ferredoxins in the cytosol. SULFITE-REDUCTASE-FERREDOXIN-RXN (EC 1.8.7.1), no gene assigned.

1,3-propanediol biosynthesis (engineered)
- D-Glucose [extracellular] + H+ [extracellular] <=> D-Glucose [cytosol] + H+ [cytosol]. D-glucose transport in via proton symport, no gene assigned.